MapMan bin: RNA processing > messenger ribonucleoprotein particle (mRNP) > mRNP export > TREX/THO mRNP trafficking complex > ALY/Tho4 mRNA-binding adaptor component
Species: Arabidopsis thaliana
Database: MapMan bin assignment (Mercator4 X4, Ensembl Plants 39)
Identifier: 16.9.1.1.2
Parent bin: RNA processing > messenger ribonucleoprotein particle (mRNP) > mRNP export > TREX/THO mRNP trafficking complex

Genes assigned to this bin (4):
ALY4 AT1G66260 AT5G02530 AT5G59950
